Organism: Paenibacillus terrae. Proteins placed by automatic annotation (unreviewed entries).

Member: glycerol-3-phosphate dehydrogenase [NAD(P)(+)] (EC 1.1.1.94); glycerol-3-phosphate dehydrogenase (NAD(+)) (EC 1.1.1.8). Genes: gpsA (QD47_14375, A0A0D7X134)
  sn-glycerol 3-phosphate + NAD(+) = dihydroxyacetone phosphate + NADH + H(+) [RHEA:11092]
  sn-glycerol 3-phosphate + NADP(+) = dihydroxyacetone phosphate + NADPH + H(+) [RHEA:11096]
Member: heptaprenylglyceryl phosphate synthase (EC 2.5.1.n9). Genes: pcrB (QD47_26545, A0A0D7WUP4)
  sn-glycerol 1-phosphate + all-trans-heptaprenyl diphosphate = 3-heptaprenyl-sn-glycero-1-phosphate + diphosphate [RHEA:33495]

Pathway: glycerophospholipid metabolism (membrane lipid metabolism) in Paenibacillus terrae.
